Proline degradation in Clostridium tetani E88 Massachusetts

Genome GCF_000007625.1 (Clostridia); 1 of 2 orthologous groups present.

- AdhE, Succinate-semialdehyde dehydrogenase (COG1012; EC 1.2.1.16): CTC_RS07015 (WP_011099588.1, 876 aa), CTC_RS07465 (WP_011099659.1, 532 aa), CTC_RS11210 (WP_011100320.1, 490 aa), CTC_RS12960 (WP_011100644.1, 454 aa)
  (1) succinate semialdehyde + NADP(+) + H2O = succinate + NADPH + 2 H(+). (2) succinate semialdehyde + NAD(+) + H2O = succinate + NADH + 2 H(+)
Not found in this genome: PutA (COG0506)
